Regulon: Achn335731 targets
Species: Actinidia chinensis
Database: PlantRegMap
Method: promoter scan with the factor's binding motif, no further support

Genes with the motif in their promoter (557):
Achn297511, Achn329711, Achn134771, Achn119031, Achn034011, Achn162491, Achn082781, Achn025921, Achn385541, Achn121021, Achn106441, Achn257261, Achn318581, Achn038501, Achn215041, Achn372921, Achn221171, Achn112061, Achn217601, Achn134141, Achn097861, Achn296201, Achn117661, Achn253941, Achn051981,
Achn099991, Achn246131, Achn257381, Achn370751, Achn301601, Achn318661, Achn110821, Achn387471, Achn388131, Achn231221, Achn378911, Achn137751, Achn085171, Achn024881, Achn082081, Achn227571, Achn372411, Achn235991, Achn301891, Achn009711, Achn125181, Achn154881, Achn132831, Achn086331, Achn008581,
Achn014081, Achn383311, Achn197011, Achn099271, Achn230661, Achn202571, Achn285981, Achn227271, Achn181801, Achn181081, Achn133391, Achn377461, Achn112931, Achn330231, Achn366001, Achn170991, Achn340481, Achn056481, Achn236291, Achn152781, Achn193681, Achn207711, Achn351961, Achn333931, Achn131231,
Achn010841, Achn003761, Achn389531, Achn000431, Achn260451, Achn019051, Achn370741, Achn020681, Achn255191, Achn077411, Achn012221, Achn258271, Achn268051, Achn005911, Achn234981, Achn173921, Achn183001, Achn174121, Achn309981, Achn288531, Achn193321, Achn273341, Achn365951, Achn310461, Achn265381,
Achn168471, Achn338221, Achn003331, Achn043831, Achn368181, Achn059671, Achn089041, Achn376461, Achn312351, Achn356221, Achn304111, Achn319831, Achn217401, Achn116701, Achn077151, Achn175761, Achn197561, Achn170711, Achn372131, Achn055841, Achn215461, Achn376771, Achn307531, Achn254461, Achn233051,
Achn371161, Achn221691, Achn289501, Achn316761, Achn018461, Achn092931, Achn327281, Achn367001, Achn118221, Achn238661, Achn210411, Achn245191, Achn386521, Achn014151, Achn226031, Achn108121, Achn020061, Achn390641, Achn299431, Achn282561, Achn368191, Achn279831, Achn306641, Achn166561, Achn206011,
Achn115641, Achn181381, Achn105331, Achn036981, Achn356251, Achn179631, Achn231741, Achn125891, Achn130161, Achn367961, Achn261811, Achn085511, Achn264361, Achn146991, Achn038741, Achn206521, Achn113761, Achn334751, Achn234721, Achn042121, Achn119871, Achn067911, Achn048821, Achn302111, Achn302131,
Achn382701, Achn311471, Achn008681, Achn037011, Achn172191, Achn066681, Achn332361, Achn099401, Achn346231, Achn077141, Achn237161, Achn134591, Achn294401, Achn368941, Achn181391, Achn059231, Achn216961, Achn013861, Achn005711, Achn114131, Achn203721, Achn148841, Achn261771, Achn054171, Achn342881,
Achn283931, Achn379551, Achn024721, Achn143521, Achn118361, Achn151401, Achn188041, Achn128981, Achn088301, Achn375331, Achn088201, Achn275381, Achn028291, Achn043481, Achn079981, Achn276001, Achn226821, Achn042491, Achn182181, Achn230811, Achn276011, Achn387271, Achn167571, Achn334941, Achn280211,
Achn046361, Achn236791, Achn275811, Achn135361, Achn078391, Achn175561, Achn050261, Achn272411, Achn125611, Achn137451, Achn282591, Achn121531, Achn086711, Achn021031, Achn225051, Achn067721, Achn137191, Achn280501, Achn375201, Achn379851, Achn367361, Achn319281, Achn275201, Achn058341, Achn332111,
Achn130961, Achn088511, Achn143601, Achn360721, Achn333941, Achn247001, Achn234271, Achn285521, Achn332401, Achn254741, Achn365291, Achn344271, Achn056061, Achn171021, Achn050801, Achn378091, Achn033381, Achn172731, Achn176211, Achn012681, Achn362891, Achn204271, Achn089661, Achn014131, Achn117821,
Achn064391, Achn239901, Achn251771, Achn261661, Achn269871, Achn213521, Achn038201, Achn177321, Achn110391, Achn297251, Achn064481, Achn273231, Achn179811, Achn235171, Achn113721, Achn280041, Achn126671, Achn084441, Achn131261, Achn328821, Achn275101, Achn357011, Achn016751, Achn133491, Achn122871,
Achn173711, Achn171421, Achn034411, Achn182281, Achn113841, Achn219201, Achn034291, Achn205811, Achn014451, Achn127421, Achn308661, Achn141901, Achn274371, Achn073431, Achn142381, Achn221331, Achn245771, Achn293551, Achn199921, Achn079361, Achn071851, Achn113791, Achn370971, Achn372931, Achn303651,
Achn285581, Achn208231, Achn113531, Achn170111, Achn239721, Achn292931, Achn336811, Achn054351, Achn276291, Achn137661, Achn116271, Achn290371, Achn389091, Achn114681, Achn114501, Achn057951, Achn300761, Achn143161, Achn231821, Achn243111, Achn221101, Achn100741, Achn101111, Achn018471, Achn001271,
Achn166891, Achn137201, Achn157421, Achn070461, Achn194431, Achn275271, Achn003691, Achn285431, Achn218151, Achn281071, Achn072441, Achn375741, Achn282381, Achn045121, Achn256201, Achn349211, Achn267421, Achn077811, Achn190261, Achn298111, Achn100711, Achn111141, Achn319901, Achn247041, Achn107281,
Achn066941, Achn043821, Achn164861, Achn187051, Achn267181, Achn080391, Achn278251, Achn050781, Achn202911, Achn240691, Achn206041, Achn072391, Achn147831, Achn118681, Achn384021, Achn291681, Achn208371, Achn307121, Achn238221, Achn204281, Achn025321, Achn310961, Achn135351, Achn083921, Achn081611,
Achn385341, Achn220211, Achn279211, Achn057771, Achn070021, Achn307751, Achn279951, Achn091881, Achn066031, Achn133461, Achn193891, Achn371221, Achn284391, Achn227331, Achn251441, Achn185591, Achn347611, Achn346171, Achn231471, Achn214921, Achn161401, Achn385691, Achn055701, Achn367421, Achn185721,
Achn083771, Achn090601, Achn153921, Achn145621, Achn057881, Achn049501, Achn206501, Achn312121, Achn150521, Achn274421, Achn152181, Achn310681, Achn253241, Achn134581, Achn338361, Achn279011, Achn080731, Achn184151, Achn054961, Achn278521, Achn272101, Achn115291, Achn310901, Achn307661, Achn110781,
Achn111701, Achn293091, Achn336611, Achn032101, Achn369641, Achn295001, Achn012571, Achn366411, Achn150731, Achn319671, Achn009131, Achn122771, Achn382541, Achn104661, Achn070221, Achn194591, Achn321141, Achn381161, Achn049021, Achn010971, Achn342231, Achn241601, Achn293591, Achn329291, Achn104261,
Achn325921, Achn074711, Achn085331, Achn016841, Achn290411, Achn340831, Achn002251, Achn162831, Achn103441, Achn295621, Achn167321, Achn040241, Achn353261, Achn176031, Achn142671, Achn214741, Achn053901, Achn331641, Achn198961, Achn126991, Achn252551, Achn190551, Achn063141, Achn080801, Achn357761,
Achn003091, Achn239371, Achn295181, Achn280451, Achn044441, Achn244671, Achn016711, Achn386861, Achn053291, Achn137791, Achn272721, Achn175581, Achn132081, Achn026291, Achn122781, Achn276551, Achn316871, Achn286221, Achn303221, Achn137931, Achn010351, Achn091651, Achn198711, Achn100111, Achn322401,
Achn040431, Achn373161, Achn067841, Achn006641, Achn048411, Achn025971, Achn013871, Achn251551, Achn083701, Achn059621, Achn205941, Achn388281, Achn223611, Achn167921, Achn088631, Achn294541, Achn262441, Achn235921, Achn265731, Achn341781, Achn364751, Achn239911, Achn016741, Achn051771, Achn116251,
Achn199851, Achn362161, Achn234131, Achn241411, Achn063171, Achn075291, Achn177791
